Novobiocin biosynthesis - Oceanimonas sp. GK1
KEGG pathway oce00401
Organism: Oceanimonas sp. GK1 (Prokaryotes > Bacteria > other Gammaproteobacteria > Oceanimonas)
Derived from the reference map by orthology, which does not show that the pathway is active here.
Class: Metabolism > Biosynthesis of other secondary metabolites

Reactions
* L-Tyrosine <=> 3-(4-Hydroxyphenyl)pyruvate. L-Tyrosine + 2-Oxoglutarate <=> 3-(4-Hydroxyphenyl)pyruvate + L-Glutamate (R00734, EC 2.6.1.57, 2.6.1.9). Catalysed by histidinol-phosphate aminotransferase: GU3_10005, GU3_11280; aromatic-amino-acid transaminase: GU3_10435.
* Prephenate => 3-(4-Hydroxyphenyl)pyruvate. Prephenate + NAD+ <=> 3-(4-Hydroxyphenyl)pyruvate + CO2 + NADH + H+ (R01728, EC 1.3.1.12). Catalysed by chorismate mutase / prephenate dehydrogenase: tyrA (GU3_13170).
